Clusters of the STRING functional association network
Organism: Arabidopsis thaliana
Each line gives the genes, then the name.

FIM2, F6E13.14, F19P19.27, CYP19-1, T21L14.21, T22P22_200, T22E16.240, S-ACP-DES5, GLR3.7, F20B18.240 -> Mixed, incl. Cellular response to freezing, and Phenylacetic acid degradation-related domain
FIM2, F6E13.14, F19P19.27, T22P22_200, T22E16.240 -> Mixed, incl. Cellular response to freezing, and Phenylacetic acid degradation-related domain
F14F8.60, AT5G14860, T9L3.20, F8M21.150, AVT1J -> Mixed, incl. STE20-related kinase adapter protein alpha/beta-like, and Tudor domain
COAC2, C7A10.830, MLO1, MIO24.2, Q84JZ7_ARATH, SKIP5, K13N2.9, T14E10.30 -> Mixed, incl. Coenzyme A transport, and Zinc finger, CW-type
CID7, ERD15, CID8, CID11, CID5 -> Polyadenylate-binding protein-interacting protein 5/6/7, CUE domain, and CID8-like protein, RNA recognition motif 2
SAUR67, NIP1, SIS3, PEX2, DTX27, SAUR74, PAR2, F21F14.70 -> Mixed, incl. Peroxisome biogenesis factor 2/10, and Transcription factor IBH1-like, bHLH domain
AT3G47490, F12G12.17, F4J4K6_ARATH, T20B5.16, HO2, F10N7.170, CRK9, SAUR50, F5O24.260, ZFN1, RAP2-4, ZFN3, Q8LFL5_ARATH, MUG13.4, Q93ZD8_ARATH, F5E6.15, GDU3, F7N22.20, T1B9.12, T7M13.15, F5H14.32, T11I11.40 -> Mostly uncharacterized, incl. SUZ domain, and HNH endonuclease
F4J4K6_ARATH, T20B5.16, HO2, F10N7.170, CRK9, SAUR50, ZFN1, RAP2-4, ZFN3, Q8LFL5_ARATH, MUG13.4, Q93ZD8_ARATH, GDU3, T1B9.12, T7M13.15, F5H14.32, T11I11.40 -> Mixed, incl. SUZ domain, and TBCC domain-containing protein 1
F4J4K6_ARATH, F10N7.170, CRK9, SAUR50, ZFN1, RAP2-4, Q93ZD8_ARATH, T1B9.12, F5H14.32, T11I11.40 -> Mixed, incl. TBCC domain-containing protein 1, and Phytochrome binding
F4J4K6_ARATH, F10N7.170, SAUR50, Q93ZD8_ARATH, T11I11.40 -> TBCC domain-containing protein 1, and Auxin responsive protein
CRK9, ZFN1, RAP2-4, T1B9.12, F5H14.32 -> Mixed, incl. Phytochrome binding, and Peptidase S1, PA clan
T20B5.16, HO2, ZFN3, Q8LFL5_ARATH, MUG13.4, GDU3, T7M13.15 -> Mixed, incl. SUZ domain, and Photosystem I reaction centre subunit N (PSAN or PSI-N)
AT3G53630, F17J6.21, AT1G22980, F4P9.12, F27D4.5, T15N1.30, T9D9.19, T19K4.230, F4L23.23, F6K5.1, Q147P4_ARATH, F6I18.260, T29A15.150, F6N15.6, Q1PEF3_ARATH, Q1PET7_ARATH, T16N11.13-2, T16N11.11, F19P19.3, Q56XZ5_ARATH, T16N11.14, F3F20.18, BRXL3, MYC6.9, Q5S4V8_ARATH, Q6DYC5_ARATH, Q6NMH5_ARATH, GTE7, F8L15.90, T12C22.4, F1O11.18, F4P9.17, Dl3350c, F1N20.2, T25N20.6, T4O12.22, T18K17.12, MUP24.10, MBB18.20, MZA15.20, RRS1B, Q9LI95_ARATH, BHLH77, Q9LKB7_ARATH, F9C16.22, UNE1, F17I14.140, T4C21_90, T16N11.15, T16N11.10, F12M16.27, F1O11.17, F22D22.12, F17M5.80, Q9ZQF4_ARATH, F5O8.26, T7A14.9 -> Mixed, incl. Domain of unknown function DUF641, plant, and Zinc finger protein CONSTANS-like
AT3G53630, F17J6.21, AT1G22980, F4P9.12, F27D4.5, T15N1.30, T9D9.19, F4L23.23, F6K5.1, Q147P4_ARATH, F6I18.260, T29A15.150, F6N15.6, Q1PEF3_ARATH, Q1PET7_ARATH, T16N11.13-2, T16N11.11, F19P19.3, Q56XZ5_ARATH, T16N11.14, F3F20.18, BRXL3, MYC6.9, Q5S4V8_ARATH, Q6DYC5_ARATH, Q6NMH5_ARATH, F8L15.90, T12C22.4, F1O11.18, F4P9.17, Dl3350c, F1N20.2, T25N20.6, T18K17.12, MBB18.20, MZA15.20, Q9LI95_ARATH, BHLH77, Q9LKB7_ARATH, F9C16.22, F17I14.140, T16N11.15, T16N11.10, F1O11.17, Q9ZQF4_ARATH, F5O8.26, T7A14.9 -> Mostly uncharacterized, incl. Domain of unknown function DUF641, plant, and Zinc finger protein CONSTANS-like
F17J6.21, AT1G22980, F4P9.12, F27D4.5, F4L23.23, F6K5.1, F6I18.260, T29A15.150, F6N15.6, Q1PEF3_ARATH, Q1PET7_ARATH, T16N11.11, F19P19.3, T16N11.14, F3F20.18, BRXL3, Q5S4V8_ARATH, Q6DYC5_ARATH, F1O11.18, F4P9.17, F9C16.22, T16N11.15, T16N11.10, F1O11.17, Q9ZQF4_ARATH, T7A14.9 -> Mostly uncharacterized, incl. Zein-binding, and Zinc finger protein CONSTANS-like
F17J6.21, AT1G22980, F4P9.12, F27D4.5, F4L23.23, F6K5.1, F6I18.260, T29A15.150, F6N15.6, Q1PEF3_ARATH, Q1PET7_ARATH, F3F20.18, BRXL3, Q6DYC5_ARATH, F1O11.18, F4P9.17, F9C16.22, T16N11.10, F1O11.17, Q9ZQF4_ARATH, T7A14.9 -> Mostly uncharacterized, incl. Zein-binding, and Cyclin-D1-binding protein 1
F17J6.21, AT1G22980, F4P9.12, F27D4.5, F4L23.23, F6K5.1, T29A15.150, Q1PET7_ARATH, F3F20.18, BRXL3, Q6DYC5_ARATH, F1O11.18, F4P9.17, T16N11.10, Q9ZQF4_ARATH, T7A14.9 -> Mostly uncharacterized, incl. Cyclin-D1-binding protein 1, and Protein of unknown function DUF842, eukaryotic
F17J6.21, AT1G22980, F6K5.1, T29A15.150, Q1PET7_ARATH, F3F20.18, Q6DYC5_ARATH, F1O11.18, F4P9.17, Q9ZQF4_ARATH, T7A14.9 -> Mostly uncharacterized, incl. Cyclin-D1-binding protein 1, and Protein of unknown function DUF842, eukaryotic
F6I18.260, F6N15.6, Q1PEF3_ARATH, F9C16.22, F1O11.17 -> Mixed, incl. Zein-binding, and Protein of unknown function, DUF573
BHLH160, MSP2, COPT3, CID9, RPP2E -> Mixed, incl. Cellular response to copper ion, and Ribosomal protein P2
AT3G53630, T15N1.30, Q147P4_ARATH, Q56XZ5_ARATH, MYC6.9, Q6NMH5_ARATH, F8L15.90, T12C22.4, Dl3350c, F1N20.2, T25N20.6, T18K17.12, MBB18.20, MZA15.20, Q9LI95_ARATH, F17I14.140, F5O8.26 -> Mixed, incl. AT4G37440-like, and Protein of unknown function DUF789
AT3G53630, T15N1.30, Q56XZ5_ARATH, MYC6.9, Q6NMH5_ARATH, T12C22.4, Dl3350c, F1N20.2, T25N20.6, T18K17.12, MBB18.20, F17I14.140 -> Mostly uncharacterized, incl. AT4G37440-like, and UBA-like domain DUF1421
AT3G53630, T15N1.30, Q56XZ5_ARATH, T12C22.4, F1N20.2, T25N20.6, T18K17.12 -> Mixed, incl. AT4G37440-like, and UBA-like domain DUF1421
Q147P4_ARATH, F8L15.90, MZA15.20, Q9LI95_ARATH, F5O8.26 -> Mixed, incl. AT4G37440-like, and VQ motif-containing protein 5/9/14
GTE7, T4O12.22, MUP24.10, F12M16.27, F22D22.12 -> Domain of unknown function DUF641, plant, and Alba
XTH23, K18P6.18, F10K1.16, PCR1, EXLA1 -> Mixed, incl. Coenzyme A biosynthesis, and Glycoside hydrolase, family 16, active site
F4J0E6_ARATH, F19K23.23, F15H21.1, MMN10.24, LBO1 -> Mixed, incl. Strigolactone metabolic process, and Domain of unknown function DUF1216
RTNLB14, F16P17.25, RABE1A, RTNLB13, RTNLB5, RTNLB21, RTNLB17, RTNLB10, RTNLB18, RTNLB4, RTNLB7, RTNLB1, RTNLB15 -> Reticulon
F28C11.28, F28C11.24, RSA1, T20H2.10, F28C11.33, Q8RX85_ARATH, CHR28, RBP45A, RLP41, T16L4.30, RBP47C, RBP47C-2, F5O8.19 -> Mixed, incl. Domain of unknown function DUF220, and poly(A) binding
RTNLB21, RTNLB17, RTNLB10, RTNLB7, RTNLB15 -> Reticulon-like protein B17/18/21, and Reticulon
F16P17.25, RABE1A, RTNLB5, RTNLB18, RTNLB4, RTNLB1 -> Mixed, incl. Endoplasmic reticulum tubular network organization, and Reticulon-like protein B17/18/21
RSA1, CHR28, RBP45A, T16L4.30, RBP47C-2 -> Mixed, incl. Saposin B type domain, and Sodium ion homeostasis
CYP72A9, F14K14.7, BRIZ1, T19F6.9, GATL8, PLP6, BRIZ2, UBQ12, SPL16, RMR2, F26K10.180, F6A14.15, UMAMIT33 -> Mixed, incl. BRCA1-associated protein 2, and UBA-like domain DUF1421
T19F6.9, PLP6, RMR2, F26K10.180, UMAMIT33 -> Mixed, incl. UBA-like domain DUF1421, and ZNRF4 /RNF13/RNF167, PA domain
CYP72A9, F14K14.7, BRIZ1, UBQ12, F6A14.15 -> Mixed, incl. BRCA1-associated protein 2, and Transmembrane Fragile-X-F protein
F1P2.120, F9E11.8, T2J15.11, F4IUF0_ARATH, PP2B15, Q56XA0_ARATH, ERF017, F4H6.15, CYP71B37, MMI9.1, MJB24.15, PUMP4, sks7, PRP2, F24P17.4, F13O11.19 -> Mostly uncharacterized, incl. Ferritin-like domain, and ELO family, conserved site
F4IUF0_ARATH, PP2B15, Q56XA0_ARATH, ERF017, F4H6.15, CYP71B37, MMI9.1, MJB24.15, PUMP4, PRP2, F13O11.19 -> Mostly uncharacterized, incl. Thiosulfate transport, and BT1 family
F4IUF0_ARATH, PP2B15, F4H6.15, CYP71B37, MJB24.15 -> Mixed, incl. Senescence regulator, and Phloem protein 2
F1P2.120, F9E11.8, T2J15.11, sks7, F24P17.4 -> Mixed, incl. Ferritin-like domain, and ELO family, conserved site
F18E5.80, T1O24.18, GLV8, T23K23.20, F4I7U4_ARATH, F28A23.160, F16G20.120, F7F1.10, F8M12.2, CEP12, T9A21.110, T9A21.110-2, Q8GZ28_ARATH, T12H1.13, F1O17.5, F1O17.4, PPRD1, K3K7.3, DD18, T9C5.20, T26C18.4, F5G3.21 -> Mostly uncharacterized, incl. Transmembrane reductase CYB561D1/2, and Ribosomal protein S24/S35, mitochondrial
